Ether lipid metabolism - Kibdelosporangium phytohabitans
KEGG pathway kphy00565
Organism: Kibdelosporangium phytohabitans (Prokaryotes > Bacteria > Actinomycetota > Kibdelosporangium)
Derived from the reference map by orthology, which does not show that the pathway is active here.
Class: Metabolism > Lipid metabolism

[Reactions]
  O-1-Alk-1-enyl-2-acyl-sn-glycero-3-phosphoethanolamine => 1-Alkenyl-2-acylglycerol. O-1-Alk-1-enyl-2-acyl-sn-glycero-3-phosphoethanolamine + H2O <=> 1-Alkenyl-2-acylglycerol + Ethanolamine phosphate (R07381, EC 3.1.4.3). Catalysed by phospholipase C: AOZ06_00785.
  Acylglycerone phosphate => O-Alkylglycerone phosphate. Acylglycerone phosphate + Long-chain alcohol <=> O-Alkylglycerone phosphate + Long-chain acid anion (R04311, EC 2.5.1.26). Catalysed by alkyldihydroxyacetonephosphate synthase: AOZ06_03430.
